# Solute transport > carrier-mediated transport > DMT superfamily > NST-TPT group > nucleotide sugar transporter (UTR1/5)

Organism: Triticum turgidum
Source: MapMan bin assignment (PLAZA 5.0)

Genes assigned to this bin (6):
TRITD1Av1G010600 TRITD1Bv1G014340 TRITD4Bv1G196680 TRITD5Av1G247220 TRITD7Av1G199870 TRITD7Bv1G146490

Identifier: 24.2.1.1.5
Parent bin: Solute transport > carrier-mediated transport > DMT superfamily > NST-TPT group
